UDP-alpha-D-xylose biosynthesis in Malus baccata

Class: Nucleotide-sugar biosynthesis. Proteins placed by automatic annotation (unreviewed entries).

Sub-pathway: UDP-alpha-D-xylose from UDP-alpha-D-glucuronate
Step 1 of 1: UDP-glucuronate decarboxylase (EC 4.1.1.35). Genes: C1H46_037093 (A0A540KT61), C1H46_029284 (A0A540LFF4), C1H46_007175 (A0A540N7V2), C1H46_002477 (A0A540NMJ0)
  UDP-alpha-D-glucuronate + H(+) = UDP-alpha-D-xylose + CO2 [RHEA:23916]

Not placed at a step:
Other members. Genes: C1H46_045398 (A0A540K4B1), C1H46_045391 (A0A540K4C1), C1H46_034222 (A0A540L179), C1H46_030288 (A0A540LCJ6), C1H46_030289 (A0A540LCW9), C1H46_024514 (A0A540LUF8), C1H46_012632 (A0A540MSE2), C1H46_007844 (A0A540N6C9)
